Complex: Predicted complex PPM1A-RNASE13
Organism: Homo sapiens
Complex Portal accession: CPX-19248

Components:
PPM1A (Protein phosphatase 1A, UniProt P35813)
RNASE13 (Probable inactive ribonuclease-like protein 13, UniProt Q5GAN3)

hu.MAP: huMAP3_09227.1
Evidence: machine learning method evidence used in automatic assertion (ECO:0008004)